A KEGG organism pathway
Organism: Proteus mirabilis BB2000 (Prokaryotes > Bacteria > Enterobacteria > Proteus)
Genes are placed on KEGG's reference pathway by orthology. The organism may not use every step.

[Reaction sequence 1 (genes listed for only part of it)]
(1) L-Glutamate => 4-Aminobutanoate. L-Glutamate <=> 4-Aminobutanoate + CO2 (R00261, EC 4.1.1.15). Catalysed by glutamate decarboxylase: gadB (BB2000_1435).
(2) 4-Aminobutanoate <=> Succinate semialdehyde. Reaction R01648 or R10178. No gene is listed for this step.
(3) Succinate semialdehyde => Succinate. Succinate semialdehyde + NAD+ + H2O <=> Succinate + NADH + H+ (R00713, EC 1.2.1.16). Catalysed by succinate-semialdehyde dehydrogenase / glutarate-semialdehyde dehydrogenase: gabD (BB2000_3423). Alternatively: Succinate semialdehyde + NADP+ + H2O <=> Succinate + NADPH + H+ (R00714, EC 1.2.1.16, 1.2.1.79). Catalysed by succinate-semialdehyde dehydrogenase / glutarate-semialdehyde dehydrogenase: gabD.

[Further reactions]
* Succinate <=> Fumarate. Quinone + Succinate <=> Hydroquinone + Fumarate (R02164, EC 1.3.5.1). Catalysed by succinate dehydrogenase flavoprotein subunit: sdhA (BB2000_0633); succinate dehydrogenase iron-sulfur subunit: sdhB (BB2000_0634); succinate dehydrogenase cytochrome b subunit: sdhC (BB2000_0632); succinate dehydrogenase flavoprotein subunit: frdA (BB2000_0030); succinate dehydrogenase iron-sulfur subunit: frdB (BB2000_0029); succinate dehydrogenase subunit C: frdC (BB2000_0028); succinate dehydrogenase subunit D: frdD (BB2000_0027).
* Pyruvate => Acetyl-CoA. Acetyl-CoA + Formate <=> CoA + Pyruvate (R00212, EC 2.3.1.54). Catalysed by formate C-acetyltransferase: pflB (BB2000_0777).
* Pyruvate => (S)-2-Acetolactate. (S)-2-Acetolactate + CO2 <=> 2 Pyruvate (R00226, EC 2.2.1.6). Catalysed by acetolactate synthase I/II/III large subunit: ilvG (BB2000_3331), budB (BB2000_1095), ilvB (BB2000_3523); acetolactate synthase I/III small subunit: ilvN (BB2000_3524); acetolactate synthase II small subunit: ilvM (BB2000_3332).
* (S)-2-Acetolactate => (R)-Acetoin. (S)-2-Acetolactate <=> (R)-Acetoin + CO2 (R02948, EC 4.1.1.5). Catalysed by acetolactate decarboxylase: budA (BB2000_1096).
* (R)-Acetoin <=> (R,R)-Butane-2,3-diol. (R,R)-Butane-2,3-diol + NAD+ <=> (R)-Acetoin + NADH + H+ (R02946, EC 1.1.1.4). Catalysed by meso-butanediol dehydrogenase / (S,S)-butanediol dehydrogenase / diacetyl reductase: budC (BB2000_2165).
* Diacetyl => (R)-Acetoin. (R)-Acetoin + NAD+ <=> Diacetyl + NADH + H+ (R02855, EC 1.1.1.303). Catalysed by meso-butanediol dehydrogenase / (S,S)-butanediol dehydrogenase / diacetyl reductase: budC.
* Diacetyl => (S)-Acetoin. Diacetyl + NADH + H+ <=> (S)-Acetoin + NAD+ (R09078, EC 1.1.1.304). Catalysed by meso-butanediol dehydrogenase / (S,S)-butanediol dehydrogenase / diacetyl reductase: budC.
* (S)-Acetoin <=> (S,S)-Butane-2,3-diol. (S,S)-Butane-2,3-diol + NAD+ <=> (S)-Acetoin + NADH + H+ (R03707, EC 1.1.1.76). Catalysed by meso-butanediol dehydrogenase / (S,S)-butanediol dehydrogenase / diacetyl reductase: budC.
* Butanal => Butanoyl-CoA. Butanal + CoA + NAD+ <=> Butanoyl-CoA + NADH + H+ (R01172, EC 1.2.1.10). Catalysed by acetaldehyde dehydrogenase (acetylating): BB2000_2719; acetaldehyde dehydrogenase / alcohol dehydrogenase: adhE (BB2000_1517).
* Crotonoyl-CoA <=> (S)-3-Hydroxybutanoyl-CoA. (S)-3-Hydroxybutanoyl-CoA <=> Crotonoyl-CoA + H2O (R03026, EC 4.2.1.17). Catalysed by 3-hydroxyacyl-CoA dehydrogenase / enoyl-CoA hydratase / 3-hydroxybutyryl-CoA epimerase: fadJ (BB2000_1913); 3-hydroxyacyl-CoA dehydrogenase / enoyl-CoA hydratase / 3-hydroxybutyryl-CoA epimerase / enoyl-CoA isomerase: fadB (BB2000_3552).
* (S)-3-Hydroxybutanoyl-CoA <=> Acetoacetyl-CoA. (S)-3-Hydroxybutanoyl-CoA + NAD+ <=> Acetoacetyl-CoA + NADH + H+ (R01975, EC 1.1.1.35). Catalysed by 3-hydroxyacyl-CoA dehydrogenase / enoyl-CoA hydratase / 3-hydroxybutyryl-CoA epimerase: fadJ; 3-hydroxyacyl-CoA dehydrogenase / enoyl-CoA hydratase / 3-hydroxybutyryl-CoA epimerase / enoyl-CoA isomerase: fadB.
* (S)-3-Hydroxybutanoyl-CoA <=> (R)-3-Hydroxybutanoyl-CoA (R03276, EC 5.1.2.3). Catalysed by 3-hydroxyacyl-CoA dehydrogenase / enoyl-CoA hydratase / 3-hydroxybutyryl-CoA epimerase: fadJ; 3-hydroxyacyl-CoA dehydrogenase / enoyl-CoA hydratase / 3-hydroxybutyryl-CoA epimerase / enoyl-CoA isomerase: fadB.
* meso-2,3-Butanediol <=> (R)-Acetoin. meso-2,3-Butanediol + NAD+ <=> (R)-Acetoin + NADH + H+ (R10505, EC 1.1.1.-). Catalysed by meso-butanediol dehydrogenase / (S,S)-butanediol dehydrogenase / diacetyl reductase: budC.

The pathway described above: Butanoate metabolism - Proteus mirabilis BB2000
KEGG pathway pmib00650
Class: Metabolism > Carbohydrate metabolism
